A KEGG organism pathway
Organism: Rahnella bonaserana (Prokaryotes > Bacteria > Enterobacteria > Rahnella)
The steps and any description are KEGG's general ones. This genome's genes are matched to them by orthology.

Reaction sequence 1
Step 1: L-Valine <=> 3-Methyl-2-oxobutanoic acid. L-Valine + 2-Oxoglutarate <=> 3-Methyl-2-oxobutanoic acid + L-Glutamate (R01214, EC 2.6.1.42). Catalysed by branched-chain amino acid aminotransferase: QNM34_21690.
Step 2: 3-Methyl-2-oxobutanoic acid => 2-Dehydropantoate. 5,10-Methylenetetrahydrofolate + 3-Methyl-2-oxobutanoic acid + H2O <=> Tetrahydrofolate + 2-Dehydropantoate (R01226, EC 2.1.2.11). Catalysed by 3-methyl-2-oxobutanoate hydroxymethyltransferase: panB (QNM34_18670).
Step 3: 2-Dehydropantoate <=> (R)-Pantoate. (R)-Pantoate + NADP+ <=> 2-Dehydropantoate + NADPH + H+ (R02472, EC 1.1.1.169). Catalysed by 2-dehydropantoate 2-reductase: panE (QNM34_08875), QNM34_13555, panE (QNM34_17330).
Step 4: New starting compound: L-Aspartate => beta-Alanine. L-Aspartate <=> beta-Alanine + CO2 (R00489, EC 4.1.1.11). Catalysed by aspartate 1-decarboxylase: panD (QNM34_18680).
Step 5: (R)-Pantoate + beta-Alanine => Pantothenate. ATP + (R)-Pantoate + beta-Alanine <=> AMP + Diphosphate + Pantothenate (R02473, EC 6.3.2.1). Catalysed by pantoate--beta-alanine ligase: panC (QNM34_18675).

Reaction sequence 2
Step 1: Pantothenate => D-4'-Phosphopantothenate. ATP + Pantothenate <=> ADP + D-4'-Phosphopantothenate (R03018, EC 2.7.1.33). Catalysed by type I pantothenate kinase: coaA (QNM34_21045).
Step 2: D-4'-Phosphopantothenate => (R)-4'-Phosphopantothenoyl-L-cysteine. CTP + D-4'-Phosphopantothenate + L-Cysteine <=> CMP + Diphosphate + (R)-4'-Phosphopantothenoyl-L-cysteine (R04231, EC 6.3.2.5). Catalysed by phosphopantothenoylcysteine decarboxylase / phosphopantothenate---cysteine ligase: coaBC (QNM34_22160).
Step 3: (R)-4'-Phosphopantothenoyl-L-cysteine => Pantetheine 4'-phosphate. (R)-4'-Phosphopantothenoyl-L-cysteine <=> Pantetheine 4'-phosphate + CO2 (R03269, EC 4.1.1.36). Catalysed by phosphopantothenoylcysteine decarboxylase / phosphopantothenate---cysteine ligase: coaBC.
Step 4: Pantetheine 4'-phosphate <=> Dephospho-CoA. ATP + Pantetheine 4'-phosphate <=> Diphosphate + Dephospho-CoA (R03035, EC 2.7.7.3). Catalysed by pantetheine-phosphate adenylyltransferase: coaD (QNM34_22135).
Step 5: Dephospho-CoA => CoA. ATP + Dephospho-CoA <=> ADP + CoA (R00130, EC 2.7.1.24). Catalysed by dephospho-CoA kinase: coaE (QNM34_18895).

Further reactions
  Pantetheine 4'-phosphate <=> Dephospho-CoA. Dephospho-CoA + H2O <=> Pantetheine 4'-phosphate + AMP (R03036, EC 3.6.1.9). Catalysed by nucleoside triphosphate diphosphatase: mazG (QNM34_02970).
  CoA + Apo-[acyl-carrier protein] => Acyl-carrier protein + Adenosine 3',5'-bisphosphate. CoA + Apo-[acyl-carrier protein] <=> Adenosine 3',5'-bisphosphate + Acyl-carrier protein (R01625, EC 2.7.8.7). Catalysed by holo-[acyl-carrier protein] synthase: acpS (QNM34_17635).
  Acyl-carrier protein => Pantetheine 4'-phosphate + Apo-[acyl-carrier protein]. Acyl-carrier protein + H2O <=> Pantetheine 4'-phosphate + Apo-[acyl-carrier protein] (R01623, EC 3.1.4.14). Catalysed by acyl carrier protein phosphodiesterase: QNM34_17425.
  Pyruvate => (S)-2-Acetolactate. (S)-2-Acetolactate + CO2 <=> 2 Pyruvate (R00226, EC 2.2.1.6). Catalysed by acetolactate synthase I/II/III large subunit: ilvI (QNM34_19020), alsS (QNM34_19635), ilvG (QNM34_21700); acetolactate synthase I/III small subunit: ilvN (QNM34_19015); acetolactate synthase II small subunit: ilvM (QNM34_21695).
  (S)-2-Acetolactate => (R)-2,3-Dihydroxy-3-methylbutanoate. (R)-2,3-Dihydroxy-3-methylbutanoate + NADP+ <=> (S)-2-Acetolactate + NADPH + H+ (R04439, EC 1.1.1.86). Catalysed by ketol-acid reductoisomerase: ilvC (QNM34_21670).
  (R)-2,3-Dihydroxy-3-methylbutanoate => 3-Methyl-2-oxobutanoic acid. (R)-2,3-Dihydroxy-3-methylbutanoate <=> 3-Methyl-2-oxobutanoic acid + H2O (R04441, EC 4.2.1.9). Catalysed by dihydroxy-acid dehydratase: ilvD (QNM34_21685).
  Pantetheine => Pantetheine 4'-phosphate. ATP + Pantetheine <=> ADP + Pantetheine 4'-phosphate (R02971, EC 2.7.1.33). Catalysed by type I pantothenate kinase: coaA.
  N-((R)-Pantothenoyl)-L-cysteine => (R)-4'-Phosphopantothenoyl-L-cysteine. ATP + N-((R)-Pantothenoyl)-L-cysteine <=> ADP + (R)-4'-Phosphopantothenoyl-L-cysteine (R04391, EC 2.7.1.33). Catalysed by type I pantothenate kinase: coaA.

This pathway is Pantothenate and CoA biosynthesis - Rahnella bonaserana.
KEGG pathway rbon00770
Class: Metabolism > Metabolism of cofactors and vitamins

Modules complete in this genome
  Valine/isoleucine biosynthesis, pyruvate => valine / 2-oxobutanoate => isoleucine (M00019)
  Pantothenate biosynthesis, valine/L-aspartate => pantothenate (M00119)
  Coenzyme A biosynthesis, pantothenate => CoA (M00120)
